Organism: Streptomyces netropsis. Proteins placed by automatic annotation (unreviewed entries).

Member: phosphoenolpyruvate carboxykinase (GTP) (EC 4.1.1.32). Genes: pckG (FHS38_002146, A0A7W7LA04)
  oxaloacetate + GTP = phosphoenolpyruvate + GDP + CO2 [RHEA:10388]
Member: fructose-bisphosphatase (EC 3.1.3.11). Genes: FHS38_002098 (A0A7W7PDK1)
  beta-D-fructose 1,6-bisphosphate + H2O = beta-D-fructose 6-phosphate + phosphate [RHEA:11064]
Member: glucose-6-phosphate isomerase (EC 5.3.1.9). Genes: pgi (FHS38_000889, A0A7W7L778)
  alpha-D-glucose 6-phosphate = beta-D-fructose 6-phosphate [RHEA:11816]
Member: triose-phosphate isomerase (EC 5.3.1.1). Genes: tpiA (FHS38_000886, A0A7W7L748)
  D-glyceraldehyde 3-phosphate = dihydroxyacetone phosphate [RHEA:18585]

Pathway: gluconeogenesis (carbohydrate biosynthesis) in Streptomyces netropsis.
